L-isoleucine biosynthesis in Streptomyces tateyamensis

Class: Amino-acid biosynthesis. Proteins placed by automatic annotation (unreviewed entries).

Sub-pathway: 2-oxobutanoate from pyruvate
Step 1 of 3: (R)-citramalate synthase (EC 2.3.3.21). Genes: C7C46_16115 (A0A2V4NDU9)
  pyruvate + acetyl-CoA + H2O = (3R)-citramalate + CoA + H(+) [RHEA:19045]

Sub-pathway: L-isoleucine from 2-oxobutanoate
Step 1 of 4: acetolactate synthase (EC 2.2.1.6). Genes: C7C46_16160 (A0A2V4N3C8), C7C46_16165 (A0A2V4NGJ3)
  2 pyruvate + H(+) = (2S)-2-acetolactate + CO2 [RHEA:25249]
Step 2 of 4: ketol-acid reductoisomerase (NADP(+)) (EC 1.1.1.86); ketol-acid reductoisomerase [NAD(P)(+)] (EC 1.1.1.383). Genes: ilvC (C7C46_16155, A0A2V4NQX7)
  (2R)-2,3-dihydroxy-3-methylbutanoate + NADP(+) = (2S)-2-acetolactate + NADPH + H(+) [RHEA:22068]
  (2R,3R)-2,3-dihydroxy-3-methylpentanoate + NADP(+) = (S)-2-ethyl-2-hydroxy-3-oxobutanoate + NADPH + H(+) [RHEA:13493]
Step 3 of 4: dihydroxy-acid dehydratase (EC 4.2.1.9). Genes: ilvD (C7C46_02090, A0A2V4PS52)
  (2R,3R)-2,3-dihydroxy-3-methylpentanoate = (S)-3-methyl-2-oxopentanoate + H2O [RHEA:27694]
  (2R)-2,3-dihydroxy-3-methylbutanoate = 3-methyl-2-oxobutanoate + H2O [RHEA:24809]
Step 4 of 4: branched-chain-amino-acid transaminase (EC 2.6.1.42). Genes: C7C46_16120 (A0A2V4N2Y6)
  L-isoleucine + 2-oxoglutarate = (S)-3-methyl-2-oxopentanoate + L-glutamate [RHEA:24801]
  L-leucine + 2-oxoglutarate = 4-methyl-2-oxopentanoate + L-glutamate [RHEA:18321]
  L-valine + 2-oxoglutarate = 3-methyl-2-oxobutanoate + L-glutamate [RHEA:24813]
